Sphingolipid metabolism in Sitta europaea

Class: Lipid metabolism. Proteins placed by automatic annotation (unreviewed entries).

Member: sphingomyelin phosphodiesterase (EC 3.1.4.12). Genes: Smpd3 (SITEUR_R10507, A0A7L1V2Q2)
  a sphingomyelin + H2O = phosphocholine + an N-acylsphing-4-enine + H(+) [RHEA:19253]
  an N-(acyl)-sphingosylphosphocholine + H2O = an N-acyl-sphingoid base + phosphocholine + H(+) [RHEA:45300]
  1-hexadecanoyl-sn-glycero-3-phosphocholine + H2O = 1-hexadecanoyl-sn-glycerol + phosphocholine + H(+) [RHEA:41119]
  1-O-octadecyl-sn-glycero-3-phosphocholine + H2O = 1-O-octadecyl-sn-glycerol + phosphocholine + H(+) [RHEA:39923]
  a sphingosylphosphocholine + H2O = a sphingoid base + phosphocholine + H(+) [RHEA:45296]
  N-(hexadecanoyl)-sphing-4-enine-1-phosphocholine + H2O = N-hexadecanoylsphing-4-enine + phosphocholine + H(+) [RHEA:45644]
  N-(tetracosanoyl)-sphing-4-enine-1-phosphocholine + H2O = N-tetracosanoyl-sphing-4-enine + phosphocholine + H(+) [RHEA:45324]
  N-(15Z-tetracosenoyl)sphing-4-enine-1-phosphocholine + H2O = N-(15Z-tetracosenoyl)-sphing-4-enine + phosphocholine + H(+) [RHEA:45320]
Member: ceramidase (EC 3.5.1.23). Genes: Acer3 (SITEUR_R05114, A0A7L1V113), Acer2 (SITEUR_R05806, A0A7L1VGS1)
  an N-acylsphing-4-enine + H2O = sphing-4-enine + a fatty acid [RHEA:20856]
  N-(9Z-octadecenoyl)-sphing-4-enine + H2O = sphing-4-enine + (9Z)-octadecenoate [RHEA:41299]
  an N-acylsphinganine + H2O = sphinganine + a fatty acid [RHEA:33551]
Member. Genes: Cers4 (SITEUR_R01476, A0A7L1UUW8), Cers2 (SITEUR_R07718, A0A7L1UWW0), Cers1 (SITEUR_R09580, A0A7L1VAE0), Cers5 (SITEUR_R13869, A0A7L1VAE1), Cers6 (SITEUR_R13459, A0A7L1VEW5)
  sphinganine + octadecanoyl-CoA = N-(octadecanoyl)-sphinganine + CoA + H(+) [RHEA:36547]
Member. Genes: Ugcg (SITEUR_R10171, A0A7L1VCR5)
  UDP-alpha-D-xylose + an N-acylsphing-4-enine = a beta-D-xylosyl-(1<->1')-N-acylsphing-4-enine + UDP + H(+) [RHEA:70243]
  N-(9Z-octadecenoyl)-sphing-4-enine + UDP-alpha-D-xylose = beta-D-xylosyl-(1<->1')-N-(9Z-octadecenoyl)-sphing-4-enine + UDP + H(+) [RHEA:70247]
Other members. Genes: Sptssb (SITEUR_R08610, A0A7L1VA14)
